Spliceosome - Pongo pygmaeus (Bornean orangutan) (part 2 of 2)
KEGG pathway ppyg03040
Organism: Pongo pygmaeus (Bornean orangutan) (Eukaryotes > Animals > Mammals > Primates)
Derived from the reference map by orthology, which does not show that the pathway is active here.

## Genes
* 129016473: U6 spliceosomal RNA [K14280]
* 129018426: U6 spliceosomal RNA [K14280]
* 129018427: U6 spliceosomal RNA [K14280]
* 129018428: U6 spliceosomal RNA [K14280]
* 129018429: U6 spliceosomal RNA [K14280]
* 129018430: U6 spliceosomal RNA [K14280]
* 129018431: U6 spliceosomal RNA [K14280]
* 129018432: U6 spliceosomal RNA [K14280]
* 129018433: U6 spliceosomal RNA [K14280]
* 129018434: U6 spliceosomal RNA [K14280]
* 129018435: U6 spliceosomal RNA [K14280]
* 129018436: U6 spliceosomal RNA [K14280]
* 129018437: U6 spliceosomal RNA [K14280]
* 129018438: U6 spliceosomal RNA [K14280]
* 129018440: U6 spliceosomal RNA [K14280]
* 129018441: U6 spliceosomal RNA [K14280]
* 129018442: U6 spliceosomal RNA [K14280]
* 129018443: U6 spliceosomal RNA [K14280]
* 129018444: U6 spliceosomal RNA [K14280]
* 129018445: U6 spliceosomal RNA [K14280]
* 129018446: U6 spliceosomal RNA [K14280]
* 129018447: U6 spliceosomal RNA [K14280]
* 129018450: U6 spliceosomal RNA [K14280]
* 129018451: U6 spliceosomal RNA [K14280]
* 129018452: U6 spliceosomal RNA [K14280]
* 129018453: U6 spliceosomal RNA [K14280]
* 129018454: U6 spliceosomal RNA [K14280]
* 129018455: U6 spliceosomal RNA [K14280]
* 129018456: U6 spliceosomal RNA [K14280]
* 129018457: U6 spliceosomal RNA [K14280]
* 129018458: U6 spliceosomal RNA [K14280]
* 129018460: U6 spliceosomal RNA [K14280]
* 129018461: U6 spliceosomal RNA [K14280]
* 129018463: U6 spliceosomal RNA [K14280]
* 129018464: U6 spliceosomal RNA [K14280]
* 129018467: U6 spliceosomal RNA [K14280]
* 129018468: U6 spliceosomal RNA [K14280]
* 129018470: U6 spliceosomal RNA [K14280]
* 129018471: U6 spliceosomal RNA [K14280]
* 129018472: U6 spliceosomal RNA [K14280]
* 129018474: U6 spliceosomal RNA [K14280]
* 129019179: U6 spliceosomal RNA [K14280]
* 129019185: U6 spliceosomal RNA [K14280]
* 129019187: U6 spliceosomal RNA [K14280]
* 129019240: U6 spliceosomal RNA [K14280]
* 129019241: U6 spliceosomal RNA [K14280]
* 129019242: U6 spliceosomal RNA [K14280]
* 129019243: U6 spliceosomal RNA [K14280]
* 129019244: U6 spliceosomal RNA [K14280]
* 129019245: U6 spliceosomal RNA [K14280]
* 129019246: U6 spliceosomal RNA [K14280]
* 129019247: U6 spliceosomal RNA [K14280]
* 129019248: U6 spliceosomal RNA [K14280]
* 129019249: U6 spliceosomal RNA [K14280]
* 129019250: U6 spliceosomal RNA [K14280]
* 129019251: U6 spliceosomal RNA [K14280]
* 129019252: U6 spliceosomal RNA [K14280]
* 129019253: U6 spliceosomal RNA [K14280]
* 129019254: U6 spliceosomal RNA [K14280]
* 129019255: U6 spliceosomal RNA [K14280]
* 129019256: U6 spliceosomal RNA [K14280]
* 129019257: U6 spliceosomal RNA [K14280]
* 129019258: U6 spliceosomal RNA [K14280]
* 129019259: U6 spliceosomal RNA [K14280]
* 129019260: U6 spliceosomal RNA [K14280]
* 129019261: U6 spliceosomal RNA [K14280]
* 129019262: U6 spliceosomal RNA [K14280]
* 129019263: U6 spliceosomal RNA [K14280]
* 129019264: U6 spliceosomal RNA [K14280]
* 129019265: U6 spliceosomal RNA [K14280]
* 129019267: U6 spliceosomal RNA [K14280]
* 129021260: U6 spliceosomal RNA [K14280]
* 129021261: U6 spliceosomal RNA [K14280]
* 129021262: U6 spliceosomal RNA [K14280]
* 129021263: U6 spliceosomal RNA [K14280]
* 129021264: U6 spliceosomal RNA [K14280]
* 129021265: U6 spliceosomal RNA [K14280]
* 129021266: U6 spliceosomal RNA [K14280]
* 129021267: U6 spliceosomal RNA [K14280]
* 129021268: U6 spliceosomal RNA [K14280]
* 129021269: U6 spliceosomal RNA [K14280]
* 129021270: U6 spliceosomal RNA [K14280]
* 129021271: U6 spliceosomal RNA [K14280]
* 129021272: U6 spliceosomal RNA [K14280]
* 129021273: U6 spliceosomal RNA [K14280]
* 129021275: U6 spliceosomal RNA [K14280]
* 129021276: U6 spliceosomal RNA [K14280]
* 129021277: U6 spliceosomal RNA [K14280]
* 129021278: U6 spliceosomal RNA [K14280]
* 129021279: U6 spliceosomal RNA [K14280]
* 129022155: U6 spliceosomal RNA [K14280]
* 129022213: U6 spliceosomal RNA [K14280]
* 129022214: U6 spliceosomal RNA [K14280]
* 129022215: U6 spliceosomal RNA [K14280]
* 129022216: U6 spliceosomal RNA [K14280]
* 129022217: U6 spliceosomal RNA [K14280]
* 129022218: U6 spliceosomal RNA [K14280]
* 129022219: U6 spliceosomal RNA [K14280]
* 129022221: U6 spliceosomal RNA [K14280]
* 129022222: U6 spliceosomal RNA [K14280]
* 129022223: U6 spliceosomal RNA [K14280]
* 129022225: U6 spliceosomal RNA [K14280]
* 129022226: U6 spliceosomal RNA [K14280]
* 129022227: U6 spliceosomal RNA [K14280]
* 129022228: U6 spliceosomal RNA [K14280]
* 129022229: U6 spliceosomal RNA [K14280]
* 129022230: U6 spliceosomal RNA [K14280]
* 129022233: U6 spliceosomal RNA [K14280]
* 129022234: U6 spliceosomal RNA [K14280]
* 129022236: U6 spliceosomal RNA [K14280]
* 129022237: U6 spliceosomal RNA [K14280]
* 129022238: U6 spliceosomal RNA [K14280]
* 129022241: U6 spliceosomal RNA [K14280]
* 129022243: U6 spliceosomal RNA [K14280]
* 129022728: U6 spliceosomal RNA [K14280]
* 129022729: U6 spliceosomal RNA [K14280]
* 129022730: U6 spliceosomal RNA [K14280]
* 129022731: U6 spliceosomal RNA [K14280]
* 129022732: U6 spliceosomal RNA [K14280]
* 129022735: U6 spliceosomal RNA [K14280]
* 129022736: U6 spliceosomal RNA [K14280]
* 129022737: U6 spliceosomal RNA [K14280]
* 129022739: U6 spliceosomal RNA [K14280]
* 129022740: U6 spliceosomal RNA [K14280]
* 129022741: U6 spliceosomal RNA [K14280]
* 129022742: U6 spliceosomal RNA [K14280]
* 129022939: U6 spliceosomal RNA [K14280]
* 129022943: U6 spliceosomal RNA [K14280]
* 129022947: U6 spliceosomal RNA [K14280]
* 129022953: U6 spliceosomal RNA [K14280]
* 129022958: U6 spliceosomal RNA [K14280]
* 129022962: U6 spliceosomal RNA [K14280]
* 129022968: U6 spliceosomal RNA [K14280]
* 129022974: U6 spliceosomal RNA [K14280]
* 129022977: U6 spliceosomal RNA [K14280]
* 129022985: U6 spliceosomal RNA [K14280]
* 129022989: U6 spliceosomal RNA [K14280]
* 129022993: U6 spliceosomal RNA [K14280]
* 129022999: U6 spliceosomal RNA [K14280]
* 129023006: U6 spliceosomal RNA [K14280]
* 129023013: U6 spliceosomal RNA [K14280]
* 129023022: U6 spliceosomal RNA [K14280]
* 129023028: U6 spliceosomal RNA [K14280]
* 129023031: U6 spliceosomal RNA [K14280]
* 129023037: U6 spliceosomal RNA [K14280]
* 129023040: U6 spliceosomal RNA [K14280]
* 129023045: U6 spliceosomal RNA [K14280]
* 129023050: U6 spliceosomal RNA [K14280]
* 129023053: U6 spliceosomal RNA [K14280]
* 129023057: U6 spliceosomal RNA [K14280]
* 129023063: U6 spliceosomal RNA [K14280]
* 129023065: U6 spliceosomal RNA [K14280]
* 129023067: U6 spliceosomal RNA [K14280]
* 129023070: U6 spliceosomal RNA [K14280]
* 129023074: U6 spliceosomal RNA [K14280]
* 129023077: U6 spliceosomal RNA [K14280]
* 129023082: U6 spliceosomal RNA [K14280]
* 129023085: U6 spliceosomal RNA [K14280]
* 129023088: U6 spliceosomal RNA [K14280]
* 129023092: U6 spliceosomal RNA [K14280]
* 129023097: U6 spliceosomal RNA [K14280]
* 129023103: U6 spliceosomal RNA [K14280]
* 129023105: U6 spliceosomal RNA [K14280]
* 129023111: U6 spliceosomal RNA [K14280]
* 129023114: U6 spliceosomal RNA [K14280]
* 129023115: U6 spliceosomal RNA [K14280]
* 129023117: U6 spliceosomal RNA [K14280]
* 129023122: U6 spliceosomal RNA [K14280]
* 129023125: U6 spliceosomal RNA [K14280]
* 129023126: U6 spliceosomal RNA [K14280]
* 129023135: U6 spliceosomal RNA [K14280]
* 129023141: U6 spliceosomal RNA [K14280]
* 129023149: U6 spliceosomal RNA [K14280]
* 129023157: U6 spliceosomal RNA [K14280]
* 129023164: U6 spliceosomal RNA [K14280]
* 129023172: U6 spliceosomal RNA [K14280]
* 129023190: U6 spliceosomal RNA [K14280]
* 129023198: U6 spliceosomal RNA [K14280]
* 129023202: U6 spliceosomal RNA [K14280]
* 129023206: U6 spliceosomal RNA [K14280]
* 129023210: U6 spliceosomal RNA [K14280]
* 129023212: U6 spliceosomal RNA [K14280]
* 129023217: U6 spliceosomal RNA [K14280]
* 129023219: U6 spliceosomal RNA [K14280]
* 129023221: U6 spliceosomal RNA [K14280]
* 129023225: U6 spliceosomal RNA [K14280]
* 129023229: U6 spliceosomal RNA [K14280]
* 129023238: U6 spliceosomal RNA [K14280]
* 129023243: U6 spliceosomal RNA [K14280]
* 129023245: U6 spliceosomal RNA [K14280]
* 129023248: U6 spliceosomal RNA [K14280]
* 129023254: U6 spliceosomal RNA [K14280]
* 129023259: U6 spliceosomal RNA [K14280]
* 129023264: U6 spliceosomal RNA [K14280]
* 129023279: U6 spliceosomal RNA [K14280]
* 129023290: U6 spliceosomal RNA [K14280]
* 129023293: U6 spliceosomal RNA [K14280]
* 129023298: U6 spliceosomal RNA [K14280]
* 129023304: U6 spliceosomal RNA [K14280]
* 129023309: U6 spliceosomal RNA [K14280]
* 129023314: U6 spliceosomal RNA [K14280]
* 129023320: U6 spliceosomal RNA [K14280]
* 129023325: U6 spliceosomal RNA [K14280]
* 129023329: U6 spliceosomal RNA [K14280]
* 129023335: U6 spliceosomal RNA [K14280]
* 129023343: U6 spliceosomal RNA [K14280]
* 129023349: U6 spliceosomal RNA [K14280]
* 129023360: U6 spliceosomal RNA [K14280]
* 129023362: U6 spliceosomal RNA [K14280]
* 129023371: U6 spliceosomal RNA [K14280]
* 129023376: U6 spliceosomal RNA [K14280]
* 129023380: U6 spliceosomal RNA [K14280]
* 129023384: U6 spliceosomal RNA [K14280]
* 129023397: U6 spliceosomal RNA [K14280]
* 129023404: U6 spliceosomal RNA [K14280]
* 129023411: U6 spliceosomal RNA [K14280]
* 129023422: U6 spliceosomal RNA [K14280]
* 129023425: U6 spliceosomal RNA [K14280]
* 129023429: U6 spliceosomal RNA [K14280]
* 129023437: U6 spliceosomal RNA [K14280]
* 129023440: U6 spliceosomal RNA [K14280]
* 129023443: U6 spliceosomal RNA [K14280]
* 129023460: U6 spliceosomal RNA [K14280]
* 129023736: U6 spliceosomal RNA [K14280]
* 129023737: U6 spliceosomal RNA [K14280]
* 129023738: U6 spliceosomal RNA [K14280]
* 129023739: U6 spliceosomal RNA [K14280]
* 129023740: U6 spliceosomal RNA [K14280]
* 129023741: U6 spliceosomal RNA [K14280]
* 129023742: U6 spliceosomal RNA [K14280]
* 129023743: U6 spliceosomal RNA [K14280]
* 129023744: U6 spliceosomal RNA [K14280]
* 129023745: U6 spliceosomal RNA [K14280]
* 129023747: U6 spliceosomal RNA [K14280]
* 129023748: U6 spliceosomal RNA [K14280]
* 129023749: U6 spliceosomal RNA [K14280]
* 129023750: U6 spliceosomal RNA [K14280]
* 129023751: U6 spliceosomal RNA [K14280]
* 129023752: U6 spliceosomal RNA [K14280]
* 129023754: U6 spliceosomal RNA [K14280]
* 129025468: U6 spliceosomal RNA [K14280]
* 129025469: U6 spliceosomal RNA [K14280]
* 129025470: U6 spliceosomal RNA [K14280]
* 129025471: U6 spliceosomal RNA [K14280]
* 129025472: U6 spliceosomal RNA [K14280]
* 129025473: U6 spliceosomal RNA [K14280]
* 129025474: U6 spliceosomal RNA [K14280]
* 129025475: U6 spliceosomal RNA [K14280]
* 129025476: U6 spliceosomal RNA [K14280]
* 129025477: U6 spliceosomal RNA [K14280]
* 129025478: U6 spliceosomal RNA [K14280]
* 129025479: U6 spliceosomal RNA [K14280]
* 129025480: U6 spliceosomal RNA [K14280]
* 129025481: U6 spliceosomal RNA [K14280]
* 129025482: U6 spliceosomal RNA [K14280]
* 129025483: U6 spliceosomal RNA [K14280]
* 129025484: U6 spliceosomal RNA [K14280]
* 129025485: U6 spliceosomal RNA [K14280]
* 129025486: U6 spliceosomal RNA [K14280]
* 129025487: U6 spliceosomal RNA [K14280]
* 129025488: U6 spliceosomal RNA [K14280]
* 129025489: U6 spliceosomal RNA [K14280]
* 129025490: U6 spliceosomal RNA [K14280]
* 129025491: U6 spliceosomal RNA [K14280]
* 129025492: U6 spliceosomal RNA [K14280]
* 129025493: U6 spliceosomal RNA [K14280]
* 129025494: U6 spliceosomal RNA [K14280]
* 129025495: U6 spliceosomal RNA [K14280]
* 129025496: U6 spliceosomal RNA [K14280]
* 129025497: U6 spliceosomal RNA [K14280]
* 129025498: U6 spliceosomal RNA [K14280]
* 129025499: U6 spliceosomal RNA [K14280]
* 129025500: U6 spliceosomal RNA [K14280]
* 129025501: U6 spliceosomal RNA [K14280]
* 129025503: U6 spliceosomal RNA [K14280]
* 129025504: U6 spliceosomal RNA [K14280]
* 129025505: U6 spliceosomal RNA [K14280]
* 129025506: U6 spliceosomal RNA [K14280]
* 129025507: U6 spliceosomal RNA [K14280]
* 129025508: U6 spliceosomal RNA [K14280]
* 129025509: U6 spliceosomal RNA [K14280]
* 129025510: U6 spliceosomal RNA [K14280]
* 129025511: U6 spliceosomal RNA [K14280]
* 129025512: U6 spliceosomal RNA [K14280]
* 129025513: U6 spliceosomal RNA [K14280]
* 129025516: U6 spliceosomal RNA [K14280]
* 129025517: U6 spliceosomal RNA [K14280]
* 129025518: U6 spliceosomal RNA [K14280]
* 129025519: U6 spliceosomal RNA [K14280]
* 129025520: U6 spliceosomal RNA [K14280]
* 129025521: U6 spliceosomal RNA [K14280]
* 129025524: U6 spliceosomal RNA [K14280]
* 129025526: U6 spliceosomal RNA [K14280]
* 129026013: U6 spliceosomal RNA [K14280]
* 129026014: U6 spliceosomal RNA [K14280]
* 129026015: U6 spliceosomal RNA [K14280]
* 129026016: U6 spliceosomal RNA [K14280]
* 129026102: U6 spliceosomal RNA [K14280]
* 129026103: U6 spliceosomal RNA [K14280]
* 129026249: U6 spliceosomal RNA [K14280]
* 129026599: U6 spliceosomal RNA [K14280]
* 129026628: U6 spliceosomal RNA [K14280]
* 129026886: U6 spliceosomal RNA [K14280]
* 129027177: U6 spliceosomal RNA [K14280]
* 129027813: U6 spliceosomal RNA [K14280]
* 129028723: U6 spliceosomal RNA [K14280]
* 129029736: U6 spliceosomal RNA [K14280]
* 129029737: U6 spliceosomal RNA [K14280]
* 129030902: U6 spliceosomal RNA [K14280]
* 129030903: U6 spliceosomal RNA [K14280]
* 129030904: U6 spliceosomal RNA [K14280]
* 129030905: U6 spliceosomal RNA [K14280]
* 129030906: U6 spliceosomal RNA [K14280]
* 129030907: U6 spliceosomal RNA [K14280]
* 129030909: U6 spliceosomal RNA [K14280]
* 129030910: U6 spliceosomal RNA [K14280]
* 129030911: U6 spliceosomal RNA [K14280]
* 129030912: U6 spliceosomal RNA [K14280]
* 129030913: U6 spliceosomal RNA [K14280]
* 129030914: U6 spliceosomal RNA [K14280]
* 129030915: U6 spliceosomal RNA [K14280]
* 129030916: U6 spliceosomal RNA [K14280]
* 129030917: U6 spliceosomal RNA [K14280]
* 129030918: U6 spliceosomal RNA [K14280]
* 129030919: U6 spliceosomal RNA [K14280]
* 129030920: U6 spliceosomal RNA [K14280]
* 129030921: U6 spliceosomal RNA [K14280]
* 129030922: U6 spliceosomal RNA [K14280]
* 129030924: U6 spliceosomal RNA [K14280]
* 129030925: U6 spliceosomal RNA [K14280]
* 129030926: U6 spliceosomal RNA [K14280]
* 129030927: U6 spliceosomal RNA [K14280]
* 129030929: U6 spliceosomal RNA [K14280]
* 129030931: U6 spliceosomal RNA [K14280]
* 129030932: U6 spliceosomal RNA [K14280]
* 129030934: U6 spliceosomal RNA [K14280]
* 129030935: U6 spliceosomal RNA [K14280]
* 129030937: U6 spliceosomal RNA [K14280]
* 129030938: U6 spliceosomal RNA [K14280]
* 129030940: U6 spliceosomal RNA [K14280]
* 129030941: U6 spliceosomal RNA [K14280]
* 129030942: U6 spliceosomal RNA [K14280]
* 129030943: U6 spliceosomal RNA [K14280]
* 129030944: U6 spliceosomal RNA [K14280]
* 129030945: U6 spliceosomal RNA [K14280]
* 129030946: U6 spliceosomal RNA [K14280]
* 129031040: U6 spliceosomal RNA [K14280]
* 129031041: U6 spliceosomal RNA [K14280]
* 129031042: U6 spliceosomal RNA [K14280]
* 129031043: U6 spliceosomal RNA [K14280]
* 129031044: U6 spliceosomal RNA [K14280]
* 129031045: U6 spliceosomal RNA [K14280]
* 129031046: U6 spliceosomal RNA [K14280]
* 129031047: U6 spliceosomal RNA [K14280]
* 129031048: U6 spliceosomal RNA [K14280]
* 129031049: U6 spliceosomal RNA [K14280]
* 129031050: U6 spliceosomal RNA [K14280]
* 129031051: U6 spliceosomal RNA [K14280]
* 129032185: U6 spliceosomal RNA [K14280]
* 129032186: U6 spliceosomal RNA [K14280]
* 129032187: U6 spliceosomal RNA [K14280]
* 129032189: U6 spliceosomal RNA [K14280]
* 129032190: U6 spliceosomal RNA [K14280]
* 129032191: U6 spliceosomal RNA [K14280]
* 129032192: U6 spliceosomal RNA [K14280]
* 129032193: U6 spliceosomal RNA [K14280]
* 129032194: U6 spliceosomal RNA [K14280]
* 129032195: U6 spliceosomal RNA [K14280]
* 129032196: U6 spliceosomal RNA [K14280]
* 129032197: U6 spliceosomal RNA [K14280]
* 129032198: U6 spliceosomal RNA [K14280]
* 129032199: U6 spliceosomal RNA [K14280]
* 129032200: U6 spliceosomal RNA [K14280]
* 129032201: U6 spliceosomal RNA [K14280]
* 129032202: U6 spliceosomal RNA [K14280]
* 129032203: U6 spliceosomal RNA [K14280]
* 129032205: U6 spliceosomal RNA [K14280]
* 129032206: U6 spliceosomal RNA [K14280]
* 129032207: U6 spliceosomal RNA [K14280]
* 129032208: U6 spliceosomal RNA [K14280]
* 129032209: U6 spliceosomal RNA [K14280]
* 129032210: U6 spliceosomal RNA [K14280]
* 129032212: U6 spliceosomal RNA [K14280]
* 129032213: U6 spliceosomal RNA [K14280]
* 129032215: U6 spliceosomal RNA [K14280]
* 129032216: U6 spliceosomal RNA [K14280]
* 129032217: U6 spliceosomal RNA [K14280]
* 129032218: U6 spliceosomal RNA [K14280]
* 129032219: U6 spliceosomal RNA [K14280]
* 129032221: U6 spliceosomal RNA [K14280]
* 129032223: U6 spliceosomal RNA [K14280]
* 129032224: U6 spliceosomal RNA [K14280]
* 129032225: U6 spliceosomal RNA [K14280]
* 129032226: U6 spliceosomal RNA [K14280]
* 129032227: U6 spliceosomal RNA [K14280]
* 129032343: U6 spliceosomal RNA [K14280]
* 129032344: U6 spliceosomal RNA [K14280]
* 129032345: U6 spliceosomal RNA [K14280]
* 129032346: U6 spliceosomal RNA [K14280]
* 129032347: U6 spliceosomal RNA [K14280]
* 129032348: U6 spliceosomal RNA [K14280]
* 129032350: U6 spliceosomal RNA [K14280]
* 129032351: U6 spliceosomal RNA [K14280]
* 129032352: U6 spliceosomal RNA [K14280]
* 129032353: U6 spliceosomal RNA [K14280]
* 129032354: U6 spliceosomal RNA [K14280]
* 129032355: U6 spliceosomal RNA [K14280]
* 129032356: U6 spliceosomal RNA [K14280]
* 129032357: U6 spliceosomal RNA [K14280]
* 129034292: U6 spliceosomal RNA [K14280]
* 129034293: U6 spliceosomal RNA [K14280]
* 129034294: U6 spliceosomal RNA [K14280]
* 129034295: U6 spliceosomal RNA [K14280]
* 129034296: U6 spliceosomal RNA [K14280]
* 129034297: U6 spliceosomal RNA [K14280]
* 129034298: U6 spliceosomal RNA [K14280]
* 129034300: U6 spliceosomal RNA [K14280]
* 129034301: U6 spliceosomal RNA [K14280]
* 129034302: U6 spliceosomal RNA [K14280]
* 129034303: U6 spliceosomal RNA [K14280]
* 129034304: U6 spliceosomal RNA [K14280]
* 129034305: U6 spliceosomal RNA [K14280]
* 129034306: U6 spliceosomal RNA [K14280]
* 129034307: U6 spliceosomal RNA [K14280]
* 129034308: U6 spliceosomal RNA [K14280]
* 129034309: U6 spliceosomal RNA [K14280]
* 129034311: U6 spliceosomal RNA [K14280]
* 129034312: U6 spliceosomal RNA [K14280]
* 129034313: U6 spliceosomal RNA [K14280]
* 129034314: U6 spliceosomal RNA [K14280]
* 129034316: U6 spliceosomal RNA [K14280]
* 129034317: U6 spliceosomal RNA [K14280]
* 129034318: U6 spliceosomal RNA [K14280]
* 129034319: U6 spliceosomal RNA [K14280]
* 129034320: U6 spliceosomal RNA [K14280]
* 129034321: U6 spliceosomal RNA [K14280]
* 129034322: U6 spliceosomal RNA [K14280]
* 129034323: U6 spliceosomal RNA [K14280]
* 129034324: U6 spliceosomal RNA [K14280]
* 129034325: U6 spliceosomal RNA [K14280]
* 129034327: U6 spliceosomal RNA [K14280]
* 129034328: U6 spliceosomal RNA [K14280]
* 129034329: U6 spliceosomal RNA [K14280]
* 129034330: U6 spliceosomal RNA [K14280]
* 129034331: U6 spliceosomal RNA [K14280]
* 129034332: U6 spliceosomal RNA [K14280]
* 129034333: U6 spliceosomal RNA [K14280]
* 129034334: U6 spliceosomal RNA [K14280]
* 129034335: U6 spliceosomal RNA [K14280]
* 129034336: U6 spliceosomal RNA [K14280]
* 129034337: U6 spliceosomal RNA [K14280]
* 129034338: U6 spliceosomal RNA [K14280]
* 129034339: U6 spliceosomal RNA [K14280]
* 129034340: U6 spliceosomal RNA [K14280]
* 129034344: U6 spliceosomal RNA [K14280]
* 129034345: U6 spliceosomal RNA [K14280]
* 129034346: U6 spliceosomal RNA [K14280]
* 129034347: U6 spliceosomal RNA [K14280]
* 129034348: U6 spliceosomal RNA [K14280]
* 129034349: U6 spliceosomal RNA [K14280]
* 129034350: U6 spliceosomal RNA [K14280]
* 129034351: U6 spliceosomal RNA [K14280]
* 129034352: U6 spliceosomal RNA [K14280]
* 129034353: U6 spliceosomal RNA [K14280]
* 129034354: U6 spliceosomal RNA [K14280]
* 129034355: U6 spliceosomal RNA [K14280]
* 129034357: U6 spliceosomal RNA [K14280]
* 129034358: U6 spliceosomal RNA [K14280]
* 129034359: U6 spliceosomal RNA [K14280]
* 129034360: U6 spliceosomal RNA [K14280]
* 129034361: U6 spliceosomal RNA [K14280]
* 129034362: U6 spliceosomal RNA [K14280]
* 129034364: U6 spliceosomal RNA [K14280]
* 129034365: U6 spliceosomal RNA [K14280]
* 129034366: U6 spliceosomal RNA [K14280]
* 129034369: U6 spliceosomal RNA [K14280]
* 129034375: U6 spliceosomal RNA [K14280]
* 129034377: U6 spliceosomal RNA [K14280]
* 129034379: U6 spliceosomal RNA [K14280]
* 129034380: U6 spliceosomal RNA [K14280]
* 129035865: U6 spliceosomal RNA [K14280]
* 129035866: U6 spliceosomal RNA [K14280]
* 129035867: U6 spliceosomal RNA [K14280]
* 129035868: U6 spliceosomal RNA [K14280]
* 129035869: U6 spliceosomal RNA [K14280]
* 129035870: U6 spliceosomal RNA [K14280]
* 129035871: U6 spliceosomal RNA [K14280]
* 129035872: U6 spliceosomal RNA [K14280]
* 129035873: U6 spliceosomal RNA [K14280]
* 129035874: U6 spliceosomal RNA [K14280]
* 129035876: U6 spliceosomal RNA [K14280]
* 129035877: U6 spliceosomal RNA [K14280]
* 129035878: U6 spliceosomal RNA [K14280]
* 129035879: U6 spliceosomal RNA [K14280]
* 129035880: U6 spliceosomal RNA [K14280]
* 129035881: U6 spliceosomal RNA [K14280]
* 129035882: U6 spliceosomal RNA [K14280]
* 129035883: U6 spliceosomal RNA [K14280]
* 129035884: U6 spliceosomal RNA [K14280]
* 129035885: U6 spliceosomal RNA [K14280]
* 129035886: U6 spliceosomal RNA [K14280]
* 129035887: U6 spliceosomal RNA [K14280]
* 129035888: U6 spliceosomal RNA [K14280]
* 129035889: U6 spliceosomal RNA [K14280]
* 129035890: U6 spliceosomal RNA [K14280]
* 129035891: U6 spliceosomal RNA [K14280]
* 129035892: U6 spliceosomal RNA [K14280]
* 129035893: U6 spliceosomal RNA [K14280]
* 129035894: U6 spliceosomal RNA [K14280]
* 129035896: U6 spliceosomal RNA [K14280]
* 129035897: U6 spliceosomal RNA [K14280]
* 129035898: U6 spliceosomal RNA [K14280]
* 129035900: U6 spliceosomal RNA [K14280]
* 129035902: U6 spliceosomal RNA [K14280]
* 129035903: U6 spliceosomal RNA [K14280]
* 129035904: U6 spliceosomal RNA [K14280]
* 129035906: U6 spliceosomal RNA [K14280]
* 129035907: U6 spliceosomal RNA [K14280]
* 129035909: U6 spliceosomal RNA [K14280]
* 129035910: U6 spliceosomal RNA [K14280]
* 129035911: U6 spliceosomal RNA [K14280]
* 129035912: U6 spliceosomal RNA [K14280]
* 129035913: U6 spliceosomal RNA [K14280]
* 129035914: U6 spliceosomal RNA [K14280]
* 129035915: U6 spliceosomal RNA [K14280]
* 129035916: U6 spliceosomal RNA [K14280]
* 129035918: U6 spliceosomal RNA [K14280]
* 129035920: U6 spliceosomal RNA [K14280]
* 129035921: U6 spliceosomal RNA [K14280]
* 129035923: U6 spliceosomal RNA [K14280]
* 129035925: U6 spliceosomal RNA [K14280]
* 129035926: U6 spliceosomal RNA [K14280]
* 129035927: U6 spliceosomal RNA [K14280]
* 129035928: U6 spliceosomal RNA [K14280]
* 129035929: U6 spliceosomal RNA [K14280]
* 129035932: U6 spliceosomal RNA [K14280]
* 129035933: U6 spliceosomal RNA [K14280]
* 129035935: U6 spliceosomal RNA [K14280]
* 129035937: U6 spliceosomal RNA [K14280]
* 129036034: U6 spliceosomal RNA [K14280]
* 129036035: U6 spliceosomal RNA [K14280]
* 129036036: U6 spliceosomal RNA [K14280]
* 129036037: U6 spliceosomal RNA [K14280]
* 129036038: U6 spliceosomal RNA [K14280]
* 129037610: U6 spliceosomal RNA [K14280]
* 129037611: U6 spliceosomal RNA [K14280]
* 129037612: U6 spliceosomal RNA [K14280]
* 129037613: U6 spliceosomal RNA [K14280]
* 129037614: U6 spliceosomal RNA [K14280]
* 129037615: U6 spliceosomal RNA [K14280]
* 129037617: U6 spliceosomal RNA [K14280]
* 129037618: U6 spliceosomal RNA [K14280]
* 129037619: U6 spliceosomal RNA [K14280]
* 129037620: U6 spliceosomal RNA [K14280]
* 129037621: U6 spliceosomal RNA [K14280]
* 129037622: U6 spliceosomal RNA [K14280]
* 129037624: U6 spliceosomal RNA [K14280]
* 129037625: U6 spliceosomal RNA [K14280]
* 129037627: U6 spliceosomal RNA [K14280]
* 129037628: U6 spliceosomal RNA [K14280]
* 129037629: U6 spliceosomal RNA [K14280]
* 129037630: U6 spliceosomal RNA [K14280]
* 129037631: U6 spliceosomal RNA [K14280]
* 129037632: U6 spliceosomal RNA [K14280]
* 129037633: U6 spliceosomal RNA [K14280]
* 129037634: U6 spliceosomal RNA [K14280]
* 129037635: U6 spliceosomal RNA [K14280]
* 129037636: U6 spliceosomal RNA [K14280]
* 129037637: U6 spliceosomal RNA [K14280]
* 129037638: U6 spliceosomal RNA [K14280]
* 129037639: U6 spliceosomal RNA [K14280]
* 129037640: U6 spliceosomal RNA [K14280]
* 129037641: U6 spliceosomal RNA [K14280]
* 129037644: U6 spliceosomal RNA [K14280]
* 129037645: U6 spliceosomal RNA [K14280]
* 129037647: U6 spliceosomal RNA [K14280]
* 129037648: U6 spliceosomal RNA [K14280]
* 129037649: U6 spliceosomal RNA [K14280]
* 129037651: U6 spliceosomal RNA [K14280]
* 129037652: U6 spliceosomal RNA [K14280]
* 129037653: U6 spliceosomal RNA [K14280]
* 129037655: U6 spliceosomal RNA [K14280]
* 129037656: U6 spliceosomal RNA [K14280]
* 129037658: U6 spliceosomal RNA [K14280]
* 129037660: U6 spliceosomal RNA [K14280]
* 129037661: U6 spliceosomal RNA [K14280]
* 129037663: U6 spliceosomal RNA [K14280]
* 129037665: U6 spliceosomal RNA [K14280]
* 129037666: U6 spliceosomal RNA [K14280]
* 129037667: U6 spliceosomal RNA [K14280]
* 129037671: U6 spliceosomal RNA [K14280]
* 129037672: U6 spliceosomal RNA [K14280]
* 129037673: U6 spliceosomal RNA [K14280]
* 129037674: U6 spliceosomal RNA [K14280]
* 129037675: U6 spliceosomal RNA [K14280]
* 129037676: U6 spliceosomal RNA [K14280]
* 129037678: U6 spliceosomal RNA [K14280]
* 129037680: U6 spliceosomal RNA [K14280]
* 129037778: U6 spliceosomal RNA [K14280]
* 129037779: U6 spliceosomal RNA [K14280]
* 129037780: U6 spliceosomal RNA [K14280]
* 129037781: U6 spliceosomal RNA [K14280]
* 129039661: U6 spliceosomal RNA [K14280]
* 129039662: U6 spliceosomal RNA [K14280]
* 129039663: U6 spliceosomal RNA [K14280]
* 129039664: U6 spliceosomal RNA [K14280]
* 129039665: U6 spliceosomal RNA [K14280]
* 129039666: U6 spliceosomal RNA [K14280]
* 129039667: U6 spliceosomal RNA [K14280]
* 129039668: U6 spliceosomal RNA [K14280]
* 129039669: U6 spliceosomal RNA [K14280]
* 129039670: U6 spliceosomal RNA [K14280]
* 129039672: U6 spliceosomal RNA [K14280]
* 129039673: U6 spliceosomal RNA [K14280]
* 129039674: U6 spliceosomal RNA [K14280]
* 129039675: U6 spliceosomal RNA [K14280]
* 129039677: U6 spliceosomal RNA [K14280]
* 129039679: U6 spliceosomal RNA [K14280]
* 129039680: U6 spliceosomal RNA [K14280]
* 129039682: U6 spliceosomal RNA [K14280]
* 129039683: U6 spliceosomal RNA [K14280]
* 129039685: U6 spliceosomal RNA [K14280]
* 129039686: U6 spliceosomal RNA [K14280]
* 129039687: U6 spliceosomal RNA [K14280]
* 129039688: U6 spliceosomal RNA [K14280]
* 129039689: U6 spliceosomal RNA [K14280]
* 129039690: U6 spliceosomal RNA [K14280]
* 129039691: U6 spliceosomal RNA [K14280]
* 129039692: U6 spliceosomal RNA [K14280]
* 129039693: U6 spliceosomal RNA [K14280]
* 129039694: U6 spliceosomal RNA [K14280]
* 129039695: U6 spliceosomal RNA [K14280]
* 129039696: U6 spliceosomal RNA [K14280]
* 129039697: U6 spliceosomal RNA [K14280]
* 129039698: U6 spliceosomal RNA [K14280]
* 129039699: U6 spliceosomal RNA [K14280]
* 129039700: U6 spliceosomal RNA [K14280]
* 129039702: U6 spliceosomal RNA [K14280]
* 129039703: U6 spliceosomal RNA [K14280]
* 129039704: U6 spliceosomal RNA [K14280]
* 129039705: U6 spliceosomal RNA [K14280]
* 129039706: U6 spliceosomal RNA [K14280]
* 129039708: U6 spliceosomal RNA [K14280]
* 129039709: U6 spliceosomal RNA [K14280]
* 129039710: U6 spliceosomal RNA [K14280]
* 129039711: U6 spliceosomal RNA [K14280]
* 129039713: U6 spliceosomal RNA [K14280]
* 129039714: U6 spliceosomal RNA [K14280]
* 129039715: U6 spliceosomal RNA [K14280]
* 129039716: U6 spliceosomal RNA [K14280]
* 129039717: U6 spliceosomal RNA [K14280]
* 129039720: U6 spliceosomal RNA [K14280]
* 129039721: U6 spliceosomal RNA [K14280]
* 129039723: U6 spliceosomal RNA [K14280]
* 129039725: U6 spliceosomal RNA [K14280]
* 129039726: U6 spliceosomal RNA [K14280]
* 129039727: U6 spliceosomal RNA [K14280]
* 129039729: U6 spliceosomal RNA [K14280]
* 129039730: U6 spliceosomal RNA [K14280]
* 129039731: U6 spliceosomal RNA [K14280]
* 129039738: U6 spliceosomal RNA [K14280]
* 129041746: U6 spliceosomal RNA [K14280]
* 129041747: U6 spliceosomal RNA [K14280]
* 129041748: U6 spliceosomal RNA [K14280]
* 129041749: U6 spliceosomal RNA [K14280]
* 129041750: U6 spliceosomal RNA [K14280]
* 129041751: U6 spliceosomal RNA [K14280]
* 129041752: U6 spliceosomal RNA [K14280]
* 129041753: U6 spliceosomal RNA [K14280]
* 129041754: U6 spliceosomal RNA [K14280]
* 129041755: U6 spliceosomal RNA [K14280]
* 129041756: U6 spliceosomal RNA [K14280]
* 129041757: U6 spliceosomal RNA [K14280]
* 129041758: U6 spliceosomal RNA [K14280]
* 129041759: U6 spliceosomal RNA [K14280]
* 129041760: U6 spliceosomal RNA [K14280]
* 129041761: U6 spliceosomal RNA [K14280]
* 129041763: U6 spliceosomal RNA [K14280]
* 129041764: U6 spliceosomal RNA [K14280]
* 129041767: U6 spliceosomal RNA [K14280]
* 129041768: U6 spliceosomal RNA [K14280]
* 129041769: U6 spliceosomal RNA [K14280]
* 129041770: U6 spliceosomal RNA [K14280]
* 129041771: U6 spliceosomal RNA [K14280]
* 129041772: U6 spliceosomal RNA [K14280]
* 129041773: U6 spliceosomal RNA [K14280]
* 129041774: U6 spliceosomal RNA [K14280]
* 129041775: U6 spliceosomal RNA [K14280]
* 129041778: U6 spliceosomal RNA [K14280]
* 129041780: U6 spliceosomal RNA [K14280]
* 129041781: U6 spliceosomal RNA [K14280]
* 129041782: U6 spliceosomal RNA [K14280]
* 129041784: U6 spliceosomal RNA [K14280]
* 129041785: U6 spliceosomal RNA [K14280]
* 129041786: U6 spliceosomal RNA [K14280]
* 129041788: U6 spliceosomal RNA [K14280]
* 129041789: U6 spliceosomal RNA [K14280]
* 129041790: U6 spliceosomal RNA [K14280]
* 129041793: U6 spliceosomal RNA [K14280]
* 129041794: U6 spliceosomal RNA [K14280]
* 129041901: U6 spliceosomal RNA [K14280]
* 129041902: U6 spliceosomal RNA [K14280]
* 129041903: U6 spliceosomal RNA [K14280]
* 129041904: U6 spliceosomal RNA [K14280]
* 129041905: U6 spliceosomal RNA [K14280]
* 129041906: U6 spliceosomal RNA [K14280]
* 129041907: U6 spliceosomal RNA [K14280]
* 129041908: U6 spliceosomal RNA [K14280]
* 129041909: U6 spliceosomal RNA [K14280]
* 129041910: U6 spliceosomal RNA [K14280]
* 129041911: U6 spliceosomal RNA [K14280]
* 129041912: U6 spliceosomal RNA [K14280]
* 129041913: U6 spliceosomal RNA [K14280]
* 129041914: U6 spliceosomal RNA [K14280]
* 129043236: U6 spliceosomal RNA [K14280]
* 129043237: U6 spliceosomal RNA [K14280]
* 129043238: U6 spliceosomal RNA [K14280]
* 129043239: U6 spliceosomal RNA [K14280]
* 129043240: U6 spliceosomal RNA [K14280]
* 129043241: U6 spliceosomal RNA [K14280]
* 129043242: U6 spliceosomal RNA [K14280]
* 129043243: U6 spliceosomal RNA [K14280]
* 129043244: U6 spliceosomal RNA [K14280]
* 129043245: U6 spliceosomal RNA [K14280]
* 129043246: U6 spliceosomal RNA [K14280]
* 129043247: U6 spliceosomal RNA [K14280]
* 129043248: U6 spliceosomal RNA [K14280]
* 129043249: U6 spliceosomal RNA [K14280]
* 129043251: U6 spliceosomal RNA [K14280]
* 129043252: U6 spliceosomal RNA [K14280]
* 129043253: U6 spliceosomal RNA [K14280]
* 129043254: U6 spliceosomal RNA [K14280]
* 129043255: U6 spliceosomal RNA [K14280]
* 129043256: U6 spliceosomal RNA [K14280]
* 129043257: U6 spliceosomal RNA [K14280]
* 129043260: U6 spliceosomal RNA [K14280]
* 129043263: U6 spliceosomal RNA [K14280]
* 129043264: U6 spliceosomal RNA [K14280]
* 129043267: U6 spliceosomal RNA [K14280]
* 129043268: U6 spliceosomal RNA [K14280]
* 129043269: U6 spliceosomal RNA [K14280]
* 129043270: U6 spliceosomal RNA [K14280]
* 129043271: U6 spliceosomal RNA [K14280]
* 129043274: U6 spliceosomal RNA [K14280]
* 129043275: U6 spliceosomal RNA [K14280]
* 129043276: U6 spliceosomal RNA [K14280]
* 129043278: U6 spliceosomal RNA [K14280]
* 129043282: U6 spliceosomal RNA [K14280]
* 129043283: U6 spliceosomal RNA [K14280]
* 129043284: U6 spliceosomal RNA [K14280]
* 129043370: U6 spliceosomal RNA [K14280]
* 129043371: U6 spliceosomal RNA [K14280]
* 129043372: U6 spliceosomal RNA [K14280]
* 129043373: U6 spliceosomal RNA [K14280]
* 129043374: U6 spliceosomal RNA [K14280]
* 129043375: U6 spliceosomal RNA [K14280]
* 129043376: U6 spliceosomal RNA [K14280]
* 129043377: U6 spliceosomal RNA [K14280]
* 129044756: U6 spliceosomal RNA [K14280]
* 129044757: U6 spliceosomal RNA [K14280]
* 129044758: U6 spliceosomal RNA [K14280]
* 129044759: U6 spliceosomal RNA [K14280]
* 129044760: U6 spliceosomal RNA [K14280]
* 129044761: U6 spliceosomal RNA [K14280]
* 129044764: U6 spliceosomal RNA [K14280]
* 129044765: U6 spliceosomal RNA [K14280]
* 129044766: U6 spliceosomal RNA [K14280]
* 129044767: U6 spliceosomal RNA [K14280]
* 129044769: U6 spliceosomal RNA [K14280]
* 129044770: U6 spliceosomal RNA [K14280]
* 129044772: U6 spliceosomal RNA [K14280]
* 129044773: U6 spliceosomal RNA [K14280]
* 129044844: U6 spliceosomal RNA [K14280]
* 129044845: U6 spliceosomal RNA [K14280]
* 129044846: U6 spliceosomal RNA [K14280]
* 129044847: U6 spliceosomal RNA [K14280]
* 129044848: U6 spliceosomal RNA [K14280]
* 129044849: U6 spliceosomal RNA [K14280]
* 129044850: U6 spliceosomal RNA [K14280]
* 129044851: U6 spliceosomal RNA [K14280]
* 129044852: U6 spliceosomal RNA [K14280]
* 129044853: U6 spliceosomal RNA [K14280]
* 129044854: U6 spliceosomal RNA [K14280]
* 129044855: U6 spliceosomal RNA [K14280]
* 129044856: U6 spliceosomal RNA [K14280]
* 129044857: U6 spliceosomal RNA [K14280]
* 129044858: U6 spliceosomal RNA [K14280]
* 129044860: U6 spliceosomal RNA [K14280]
* 129044861: U6 spliceosomal RNA [K14280]
* 129044862: U6 spliceosomal RNA [K14280]
* 129044863: U6 spliceosomal RNA [K14280]
* 129044864: U6 spliceosomal RNA [K14280]
* 129044865: U6 spliceosomal RNA [K14280]
* 129044866: U6 spliceosomal RNA [K14280]
* 129044867: U6 spliceosomal RNA [K14280]
* 134738082: U6 spliceosomal RNA [K14280]
* 134738409: U6 spliceosomal RNA [K14280]
* 134738410: U6 spliceosomal RNA [K14280]
* 134738502: U6 spliceosomal RNA [K14280]
* 134739376: U6 spliceosomal RNA [K14280]
* 134739541: U6 spliceosomal RNA [K14280]
* 134739542: U6 spliceosomal RNA [K14280]
* 134739543: U6 spliceosomal RNA [K14280]
* 134739544: U6 spliceosomal RNA [K14280]
* 134739797: U6 spliceosomal RNA [K14280]
* 134739798: U6 spliceosomal RNA [K14280]
* CASC3 (129018287): protein CASC3 [K14323]
* RP9 (129040930): retinitis pigmentosa 9 protein [K19604]
* SRSF9 (129010424): (RefSeq) serine\/arginine-rich splicing factor 9 isoform X1 [K21123]
* 129011394: serine\/arginine-rich splicing factor 9-like [K21123]
* 129023387: serine\/arginine-rich splicing factor 9 [K21123]
* CWC25 (129017445): (RefSeq) pre-mRNA-splicing factor CWC25 homolog [K28450]
* YJU2 (129020652): (RefSeq) splicing factor YJU2 [K28527]
